# Folate transport and metabolism - Corynebacterium genitalium
KEGG pathway cgp04981
Organism: Corynebacterium genitalium (Prokaryotes > Bacteria > Actinomycetota > Corynebacterium)
Derived from the reference map by orthology, which does not show that the pathway is active here.
Class: Organismal Systems > Digestive system

## Genes
  KBP53_03645: 5-formyltetrahydrofolate cyclo-ligase [K01934; EC 6.3.3.2]
  KBP53_03455: dihydrofolate reductase [K00287; EC 1.5.1.3]
  KBP53_04065: serine hydroxymethyltransferase [K00600; EC 2.1.2.1]
  KBP53_03460: thymidylate synthase [K00560; EC 2.1.1.45]
